Organism: Pseudomonas azotoformans. Proteins placed by automatic annotation (unreviewed entries).

Sub-pathway: UDP-4-deoxy-4-formamido-beta-L-arabinose from UDP-alpha-D-glucuronate
Step 1 of 3: UDP-4-amino-4-deoxy-L-arabinose formyltransferase (EC 2.1.2.13); UDP-glucuronic acid oxidase (UDP-4-keto-hexauronic acid decarboxylating) (EC 1.1.1.305). Genes: arnA (BLL37_15715, A0A1V2JH85)
  UDP-4-amino-4-deoxy-beta-L-arabinose + (6R)-10-formyltetrahydrofolate = UDP-4-deoxy-4-formamido-beta-L-arabinose + (6S)-5,6,7,8-tetrahydrofolate + H(+) [RHEA:24706]
  UDP-alpha-D-glucuronate + NAD(+) = UDP-beta-L-threo-pentopyranos-4-ulose + CO2 + NADH [RHEA:24702]

Pathway: UDP-4-deoxy-4-formamido-beta-L-arabinose biosynthesis (nucleotide-sugar biosynthesis) in Pseudomonas azotoformans.
